Organism: Ktedonosporobacter rubrisoli. Proteins placed by automatic annotation (unreviewed entries).

Sub-pathway: IMP from 5-formamido-1-(5-phospho-D-ribosyl)imidazole-4-carboxamide
Step 1 of 1: IMP cyclohydrolase (EC 3.5.4.10); phosphoribosylaminoimidazolecarboxamide formyltransferase (EC 2.1.2.3). Genes: purH (EPA93_35755, A0A4P6K093)
  IMP + H2O = 5-formamido-1-(5-phospho-D-ribosyl)imidazole-4-carboxamide [RHEA:18445]
  (6R)-10-formyltetrahydrofolate + 5-amino-1-(5-phospho-beta-D-ribosyl)imidazole-4-carboxamide = 5-formamido-1-(5-phospho-D-ribosyl)imidazole-4-carboxamide + (6S)-5,6,7,8-tetrahydrofolate [RHEA:22192]

Sub-pathway: N(1)-(5-phospho-D-ribosyl)glycinamide from 5-phospho-alpha-D-ribose 1-diphosphate
Step 1 of 2: amidophosphoribosyltransferase (EC 2.4.2.14). Genes: purF (EPA93_31390, A0A4V0YZM5)
  5-phospho-beta-D-ribosylamine + L-glutamate + diphosphate = 5-phospho-alpha-D-ribose 1-diphosphate + L-glutamine + H2O [RHEA:14905]
Step 2 of 2: phosphoribosylamine--glycine ligase (EC 6.3.4.13). Genes: purD (EPA93_31395, A0A4P6JXS2)
  5-phospho-beta-D-ribosylamine + glycine + ATP = N(1)-(5-phospho-beta-D-ribosyl)glycinamide + ADP + phosphate + H(+) [RHEA:17453]

Sub-pathway: N(2)-formyl-N(1)-(5-phospho-D-ribosyl)glycinamide from N(1)-(5-phospho-D-ribosyl)glycinamide (10-formyl THF route)
Step 1 of 1: phosphoribosylglycinamide formyltransferase 1 (EC 2.1.2.2). Genes: purN (EPA93_31405, A0A4P6K5S6)
  N(1)-(5-phospho-beta-D-ribosyl)glycinamide + (6R)-10-formyltetrahydrofolate = N(2)-formyl-N(1)-(5-phospho-beta-D-ribosyl)glycinamide + (6S)-5,6,7,8-tetrahydrofolate + H(+) [RHEA:15053]

Sub-pathway: 5-amino-1-(5-phospho-D-ribosyl)imidazole from N(2)-formyl-N(1)-(5-phospho-D-ribosyl)glycinamide
Step 1 of 2: phosphoribosylformylglycinamidine synthase (EC 6.3.5.3). Genes: purL (EPA93_31375, A0A4P6JWX8)
  N(2)-formyl-N(1)-(5-phospho-beta-D-ribosyl)glycinamide + L-glutamine + ATP + H2O = 2-formamido-N(1)-(5-O-phospho-beta-D-ribosyl)acetamidine + L-glutamate + ADP + phosphate + H(+) [RHEA:17129]
Step 2 of 2: phosphoribosylformylglycinamidine cyclo-ligase (EC 6.3.3.1). Genes: purM (EPA93_31380, A0A4P6JWY6)
  2-formamido-N(1)-(5-O-phospho-beta-D-ribosyl)acetamidine + ATP = 5-amino-1-(5-phospho-beta-D-ribosyl)imidazole + ADP + phosphate + H(+) [RHEA:23032]

Sub-pathway: 5-amino-1-(5-phospho-D-ribosyl)imidazole-4-carboxylate from 5-amino-1-(5-phospho-D-ribosyl)imidazole (N5-CAIR route)
Step 2 of 2: 5-(carboxyamino)imidazole ribonucleotide mutase (EC 5.4.99.18). Genes: EPA93_31400 (A0A4P6JXT4)
  5-carboxyamino-1-(5-phospho-D-ribosyl)imidazole + H(+) = 5-amino-1-(5-phospho-D-ribosyl)imidazole-4-carboxylate [RHEA:13193]

Sub-pathway: 5-amino-1-(5-phospho-D-ribosyl)imidazole-4-carboxamide from 5-amino-1-(5-phospho-D-ribosyl)imidazole-4-carboxylate
Step 1 of 2: phosphoribosylaminoimidazolesuccinocarboxamide synthase (EC 6.3.2.6). Genes: purC (EPA93_31385, A0A4P6JXW1)
  5-amino-1-(5-phospho-D-ribosyl)imidazole-4-carboxylate + L-aspartate + ATP = (2S)-2-[5-amino-1-(5-phospho-beta-D-ribosyl)imidazole-4-carboxamido]succinate + ADP + phosphate + 2 H(+) [RHEA:22628]
Step 2 of 2: adenylosuccinate lyase (EC 4.3.2.2). Genes: EPA93_39720 (A0A4P6K0V7)
  N(6)-(1,2-dicarboxyethyl)-AMP = fumarate + AMP [RHEA:16853]
  (2S)-2-[5-amino-1-(5-phospho-beta-D-ribosyl)imidazole-4-carboxamido]succinate = 5-amino-1-(5-phospho-beta-D-ribosyl)imidazole-4-carboxamide + fumarate [RHEA:23920]

Sub-pathway: formate from 10-formyl-5,6,7,8-tetrahydrofolate
Step 1 of 1: formyltetrahydrofolate deformylase (EC 3.5.1.10). Genes: purU (EPA93_46650, A0A4P6K4A3)
  (6R)-10-formyltetrahydrofolate + H2O = (6S)-5,6,7,8-tetrahydrofolate + formate + H(+) [RHEA:19833]

Pathway: IMP biosynthesis via de novo pathway (purine metabolism) in Ktedonosporobacter rubrisoli.
